Xylogalacturonan biosynthesis

Organism: Brassica rapa
Source: Plant Reactome R-BRA-5655010; GO: xylogalacturonan metabolic process (GO:0010398)

Inferred computationally, by protein orthology, from the curated rice pathway; names of forms and residue numbers follow that pathway's proteins.

Parent pathway: Carbohydrate metabolism

Steps:

(1) homogalacturonan + UDP-xyl => xylogalacturonan + UDP
Equation: homogalacturonan + UDP-Xyl => xylogalacturonan + UDP
Takes place in: Golgi lumen
Enzyme or catalyst: Homologues of XGD like (LOC_Os07g09050), UDP-xylosyltransferase activity
Where:
  UDP-Xyl = UDP-alpha-D-xylose(2-)
  Homologues of XGD like (LOC_Os07g09050) = any of A01p055880.1_BraROA, A10p039600.1_BraROA, A10g507150.1_BraROA

Participating genes (3): A01p055880.1_BraROA, A10g507150.1_BraROA, A10p039600.1_BraROA